2-deoxy-D-ribose 1-phosphate degradation in Limnovirga soli

Class: Carbohydrate degradation. Proteins placed by automatic annotation (unreviewed entries).

Sub-pathway: D-glyceraldehyde 3-phosphate and acetaldehyde from 2-deoxy-alpha-D-ribose 1-phosphate
Step 2 of 2: deoxyribose-phosphate aldolase (EC 4.1.2.4). Genes: deoC (GD597_16460, A0A8J8FH98)
  2-deoxy-D-ribose 5-phosphate = D-glyceraldehyde 3-phosphate + acetaldehyde [RHEA:12821]
